Aromatic Compounds Degradation, B Ketoadipate pathway in Deferrisoma camini S3R1
Subsystem of EMBL GEMs Deferrisoma camini S3R1, a genome-scale metabolic model of Deferrisoma camini S3R1. It holds 6 reactions and 2 genes.
The model file names no subsystems; reactions are grouped by the subsystem or pathway that their identifiers have in BiGG, VMH, KEGG or MetaCyc, so a group may be only a fragment of its pathway.

- 4-Hydroxybenzoate + H+ + NADPH + O2 -> H2O + NADP+ + 3,4-Dihydroxybenzoate in the cytosol. 4 hydroxybenzoate NADPHoxygen oxidoreductase  3 hydroxylating (EC 1.14.13.33), no gene assigned.
- O2 + 3,4-Dihydroxybenzoate -> 2 H+ + Cis,cis-Butadiene-1,2,4-tricarboxylate in the cytosol. Protocatechuate 3 4 dioxygenase (EC 1.13.11.3), no gene assigned.
- H+ + Cis,cis-Butadiene-1,2,4-tricarboxylate -> 4-Carboxymuconolactone in the cytosol. MUCCY kt (EC 5.5.1.2), no gene assigned.
- H+ + 4-Carboxymuconolactone -> CO2 + 5-Oxo-4,5-dihydrofuran-2-acetate in the cytosol. 4CMLCL kt (EC 4.1.1.44), encoded by WP_025323574.1.
- H2O + 5-Oxo-4,5-dihydrofuran-2-acetate -> H+ + 3-Oxoadipate in the cytosol. 3-oxoadipate enol-lactone hydrolase (EC 3.1.1.24), encoded by WP_025322158.1.
- Succinyl-CoA + 3-Oxoadipate -> 3-Oxoadipyl-CoA + Succinate in the cytosol. 3-oxoadipate CoA-transferase (EC 2.8.3.6), no gene assigned.